Organism: Frigidibacter mobilis cai42, genome GCF_001620265.1 (Alphaproteobacteria); 7 of 16 orthologous groups of one pathway present.

- RpoA, DNA-directed RNA polymerase, alpha subunit/40 kD subunit (COG0202): AKL17_RS02065 (WP_066818089.1, 338 aa)
- RpoB, DNA-directed RNA polymerase, beta subunit/140 kD subunit (COG0085): AKL17_RS01900 (WP_066809206.1, 1377 aa)
- RpoC, DNA-directed RNA polymerase, beta' subunit/160 kD subunit (COG0086): AKL17_RS01905 (WP_066809208.1, 1414 aa)
- RpoD, DNA-directed RNA polymerase, sigma subunit (sigma70/sigma32) (COG0568): AKL17_RS02860 (WP_066809632.1, 292 aa), AKL17_RS13575 (WP_066814230.1, 298 aa), AKL17_RS14190 (WP_066814412.1, 661 aa)
- RpoE, DNA-directed RNA polymerase specialized sigma subunit, sigma24 family (COG1595): AKL17_RS05290 (WP_084739476.1, 167 aa), AKL17_RS13085 (WP_066814088.1, 195 aa), AKL17_RS15885 (WP_066815240.1, 162 aa), AKL17_RS16960 (WP_066815470.1, 170 aa), AKL17_RS19690 (WP_084739921.1, 225 aa), AKL17_RS21235 (WP_066817341.1, 186 aa), AKL17_RS26160 (WP_236937986.1, 278 aa)
- RpoN, DNA-directed RNA polymerase specialized sigma subunit, sigma54 homolog (COG1508): AKL17_RS07320 (WP_066812008.1, 161 aa), AKL17_RS07325 (WP_066812009.1, 296 aa), AKL17_RS20260 (WP_236938178.1, 351 aa), AKL17_RS24540 (WP_084739937.1, 93 aa)
- RpoZ, DNA-directed RNA polymerase, subunit K/omega (COG1758): AKL17_RS01690 (WP_066809085.1, 119 aa)
Not found in this genome: RpoE (COG3343), RpoEps (COG5503), RpoF (COG1460), FliA (COG1191), RPB5 (COG2012), RPB7 (COG1095), RPB9 (COG1594), RPB11 (COG1761), RPC10 (COG1996)

Pathway or system: RNA polymerase.
